Phenylalanine metabolism - Terriglobus roseus
KEGG pathway trs00360
Organism: Terriglobus roseus (Prokaryotes > Bacteria > Acidobacteriota > Terriglobus)
Derived from the reference map by orthology, which does not show that the pathway is active here.
Class: Metabolism > Amino acid metabolism

## Reactions
* (3S)-3-Hydroxyadipyl-CoA => 3-Oxoadipyl-CoA. (3S)-3-Hydroxyadipyl-CoA + NAD+ <=> 3-Oxoadipyl-CoA + NADH + H+ (R06941, EC 1.1.1.157). Catalysed by 3-hydroxybutyryl-CoA dehydrogenase: Terro_1469.
* Phenylpyruvate <=> L-Phenylalanine. L-Phenylalanine + 2-Oxoglutarate <=> Phenylpyruvate + L-Glutamate (R00694, EC 2.6.1.1, 2.6.1.9). Catalysed by aspartate aminotransferase: Terro_3792; histidinol-phosphate aminotransferase: Terro_2077, Terro_2443, Terro_3622.
* 2-Phenylacetamide => Phenylacetic acid. 2-Phenylacetamide + H2O <=> Phenylacetic acid + Ammonia (R02540, EC 3.5.1.4). Catalysed by amidase: Terro_4311.
* L-Phenylalanine => 2-Phenylacetamide. L-Phenylalanine + Oxygen <=> 2-Phenylacetamide + CO2 (R00698, EC 1.11.1.21). Catalysed by catalase-peroxidase: Terro_1759.
* Phenethylamine <=> Phenylacetaldehyde. Phenethylamine + Oxygen + H2O <=> Phenylacetaldehyde + Ammonia + Hydrogen peroxide (R02613, EC 1.4.3.4). Catalysed by monoamine oxidase: Terro_0820, Terro_3592.
